EMBL GEMs Nitrococcus mobilis Nb 231: Reactions with no subsystem
Organism: Nitrococcus mobilis Nb 231
17 reactions and 8 genes.

reaction | equation | compartment | EC | gene rule | PMID
ALCD3: Alcohol dehydrogenase (propanol) | NAD+ + 1-Propanol <=> H+ + NADH + Propanal | cytosol | 1.1.1.202 | WP_005001876.1 | -
ECOAH5_2: 3 hydroxyacyl CoA dehydratase  3 hydroxydodecanoyl CoA | (S)-3-Hydroxydodecanoyl-CoA <=> H2O + Trans Dodec 2 enoyl CoA | cytosol | - | WP_005003954.1 | -
FLDO: NAD(P)H-flavin oxidoreductase | Reduced FMN + NADP+ => FMN + H+ + NADPH | cytosol | 1.5.1.39 | - | -
FRNDPR2r_1: Ferredoxin : nadp reductase | H+ + NADH + 2 NADP+ + Ferredoxin (reduced form 4:2) => NAD+ + 2 NADPH + Ferredoxin (oxidized form 4:2) | cytosol | - | WP_040662664.1 | -
GRXR: Glutaredoxin reductase | Glutaredoxin (oxidized) + 2 Reduced glutathione => Glutaredoxin (reduced) + Oxidized glutathione | cytosol | 1.8.4.2 | WP_005002833.1 | -
SCYSSL_1: SCYSSL | 2 Reduced glutathione + S-Sulfo-L-cysteine <=> L-Cysteine + Oxidized glutathione + H+ + Sulfite | cytosol | - | - | -
Growth: Biomass reaction | 0.000215957 10-Formyltetrahydrofolate + 0.497466 L-Alanine + 0.000215957 S-Adenosyl-L-methionine + 0.286451 L-Arginine + 0.233442 L-Asparagine + 0.233442 L-Aspartate + 52.4155 ATP + 0.00504062 Calcium + 0.00504062 Chloride + 0.000557809 CoA + 9.68419e-05 Co2+ + 0.129292 CTP + 0.000686609 Cu2+ + 0.0886878 L-Cysteine + 0.0253397 DATP + 0.0261638 DCTP + 0.0261638 DGTP + 0.0253397 DTTP + 0.000215957 FAD + 0.00650293 Fe2+ + 0.00756142 Fe3+ + 0.254849 L-Glutamine + 0.254849 L-Glutamate + 0.59329 Glycine + 0.208303 GTP + 47.0666 H2O + 0.0917461 L-Histidine + 0.281354 L-Isoleucine + 0.189029 Potassium + 0.436303 L-Leucine + 0.332324 L-Lysine + 0.148832 L-Methionine + 0.00840103 Magnesium + 0.000215957 5,10-Methylenetetrahydrofolate + 0.000669178 Mn2+ + 9.68419e-05 Menaquinol 8 + 0.00177318 NAD+ + 0.000432883 NADP+ + 0.179414 L-Phenylalanine + 0.214074 L-Proline + 0.000215957 Pyridoxal 5'-phosphate + 0.000215957 Riboflavin + 0.208977 L-Serine + 0.004201 Sulfate + 0.000215957 5,6,7,8-Tetrahydrofolate + 0.000215957 Thiamine diphosphate + 0.245675 L-Threonine + 0.0550478 L-Tryptophan + 0.133541 L-Tyrosine + 0.0968419 Undecaprenyl-diphospho-N-acetylmuramoyl-(N-acetylglucosamine)-L-ala-D-glu-meso-2,6-diaminopimeloyl-D-ala-D-ala + 0.139553 UTP + 0.409798 L-Valine + 0.000330231 Zinc => 52.2462 ADP + 52.2462 H+ + 52.242 Phosphate + 0.749462 Diphosphate | cytosol | - | - | -
HACD1_2: 3 hydroxyacyl CoA dehydrogenase  acetoacetyl CoA | Acetoacetyl-CoA + H+ + NADH <=> NAD+ + S 3 Hydroxybutyryl CoA | cytosol | - | WP_005000838.1 | -
ECOAH1_2: 3 hydroxyacyl CoA dehydratase  3 hydroxybutanoyl CoA | S 3 Hydroxybutyryl CoA <=> Crotonoyl-CoA + H2O | cytosol | - | WP_005003954.1 | -
KARA1i: Acetohydroxy acid isomeroreductase | (S)-2-Acetolactate + H+ + NADPH => (R)-2,3-Dihydroxy-3-methylbutanoate + NADP+ | cytosol | 1.1.1.86 | WP_005004238.1 | -
KAT2: 3-ketoacyl-CoA thiolase | 3-Oxohexanoyl-CoA + CoA => Acetyl-CoA + Butanoyl-CoA | cytosol | 2.3.1.9 | WP_005003811.1 | -
KAT3: 3-ketoacyl-CoA thiolase | 3-Oxooctanoyl-CoA + CoA => Acetyl-CoA + Hexanoyl-CoA (n-C6:0CoA) | cytosol | 2.3.1.9 | WP_005003811.1 | -
KAT4: 3-ketoacyl-CoA thiolase | 3-Oxodecanoyl-CoA + CoA => Acetyl-CoA + Octanoyl-CoA (n-C8:0CoA) | cytosol | 2.3.1.9 | WP_005003811.1 | -
KAT5: 3-ketoacyl-CoA thiolase | 3-Oxododecanoyl-CoA + CoA => Acetyl-CoA + Decanoyl-CoA (n-C10:0CoA) | cytosol | 2.3.1.9 | WP_005003811.1 | -
KAT6: 3-ketoacyl-CoA thiolase | 3-Oxotetradecanoyl-CoA + CoA => Acetyl-CoA + Dodecanoyl-CoA (n-C12:0CoA) | cytosol | 2.3.1.9 | WP_005003811.1 | -
KAT7: 3-ketoacyl-CoA thiolase | 3-Oxohexadecanoyl-CoA + CoA => Acetyl-CoA + Tetradecanoyl-CoA (n-C14:0CoA) | cytosol | 2.3.1.9 | WP_005003811.1 | -
SDPTAi: Succinyldiaminopimelate transaminase | L-Glutamate + N-Succinyl-2-L-amino-6-oxoheptanedioate => 2-Oxoglutarate + N-Succinyl-LL-2,6-diaminoheptanedioate | cytosol | 2.6.1.17 | WP_005000382.1 | -

Genes: WP_005001876.1, WP_005003954.1, WP_040662664.1, WP_005002833.1, WP_005000838.1, WP_005004238.1, WP_005003811.1, WP_005000382.1